One subsystem of Streptomyces lividans TK24 (jmcamza/biotech-strains-gems), a genome-scale metabolic model of Streptomyces lividans TK24: 14 reactions and 9 genes.
The model file names no subsystems; reactions are grouped by the subsystem or pathway that their identifiers have in BiGG, VMH, KEGG or MetaCyc, so a group may be only a fragment of its pathway.

- H+ + NADPH + O2 + Palmitoyl-CoA (n-C16:0CoA) => 2 H2O + Hexadecenoyl-CoA (n-C16:1CoA) + NADP+ in the cytosol. Palmitoyl CoA desaturase  n C160CoA   n C161CoA (EC 1.14.19.1), encoded by WP_003975256.1.
- H+ + NADPH + O2 + Stearoyl-CoA (n-C18:0CoA) => 2 H2O + NADP+ + Octadecenoyl-CoA (n-C18:1CoA) in the cytosol. Stearoyl CoA desaturase  n C180CoA   n C181CoA (EC 1.14.19.1), encoded by WP_011031130.1.
- ATP + 9 CoA + 7 FAD + 8 H2O + 8 NAD+ + Octadecenoate (n-C18:1) => 9 Acetyl-CoA + AMP + 7 FADH2 + 8 H+ + 8 NADH + Diphosphate in the cytosol. FAO10, encoded by WP_003972210.1 and WP_003973597.1 and WP_003977233.1 and WP_037666068.1.
- ATP + 8 CoA + 6 FAD + 7 H2O + Hexadecenoate (n-C16:1) + 7 NAD+ => 8 Acetyl-CoA + AMP + 6 FADH2 + 7 H+ + 7 NADH + Diphosphate in the cytosol. FAO11, encoded by WP_003972210.1 and WP_003973597.1 and WP_003977233.1 and WP_037666068.1.
- Decanoate (n-C10:0) + 3 H+ + Malonyl-CoA + 2 NADPH => CO2 + CoA + Dodecanoate (n-C12:0) + H2O + 2 NADP+ in the cytosol. Fatty acid synthase  n C120 (EC 2.3.1.85), no gene assigned.
- Dodecanoate (n-C12:0) + 3 H+ + Malonyl-CoA + 2 NADPH => CO2 + CoA + H2O + 2 NADP+ + Tetradecanoate (n-C14:0) in the cytosol. Fatty acid synthase  n C140 (EC 2.3.1.85), encoded by WP_003976418.1.
- ATP + 7 CoA + 6 FAD + 6 H2O + 6 NAD+ + Tetradecanoate (n-C14:0) => 7 Acetyl-CoA + AMP + 6 FADH2 + 6 H+ + 6 NADH + Diphosphate in the cytosol. Fatty acid oxidation (tetradecanoate), encoded by WP_003972210.1 and WP_003973597.1 and WP_003977233.1 and WP_037666068.1.
- H+ + Malonyl-CoA => Acetyl-CoA + CO2 in the cytosol. Malonyl-CoA Decarboxylase cytoplasmic (EC 4.1.1.9), encoded by WP_003973221.1.
- H2O + Phosphatidyl 1D myo inositol => 1,2-Diacyl-sn-glycerol (dihexadecanoyl, n-C16:0) + H+ + 1D-myo-Inositol 1-phosphate in the cytosol. PLCD, encoded by WP_003972304.1.
- H2O + Phosphatidylethanolamine (dihexadecanoyl, n-C16:0) => 2-Acyl-sn-glycero-3-phosphoethanolamine (n-C16:0) + H+ + Hexadecanoate (n-C16:0) in the cytosol. PLIPA1E160 (EC 3.1.1.32), no gene assigned.
- ATP + 8 CoA + 7 FAD + 7 H2O + Hexadecanoate (n-C16:0) + 7 NAD+ => 8 Acetyl-CoA + AMP + 7 FADH2 + 7 H+ + 7 NADH + Diphosphate in the cytosol. Fatty acid oxidation (n-C16:0), encoded by WP_003972210.1 and WP_003973597.1 and WP_003977233.1 and WP_037666068.1.
- H2O + Phosphatidylethanolamine (dioctadecanoyl, n-C18:0) => 2-Acyl-sn-glycero-3-phosphoethanolamine (n-C18:0) + H+ + Octadecanoate (n-C18:0) in the cytosol. PLIPA1E180 (EC 3.1.1.32), no gene assigned.
- ATP + 9 CoA + 8 FAD + 8 H2O + 8 NAD+ + Octadecanoate (n-C18:0) => 9 Acetyl-CoA + AMP + 8 FADH2 + 8 H+ + 8 NADH + Diphosphate in the cytosol. Fatty acid oxidation (octadecanoate), encoded by WP_003972210.1 and WP_003973597.1 and WP_003977233.1 and WP_037666068.1.
- 3 H+ + Malonyl-CoA + 2 NADPH + Octadecanoate (n-C18:0) => CO2 + CoA + H2O + 2 NADP+ + Arachidic acid in the cytosol. FAS200, no gene assigned.

Subsystem: Fatty Acid Metabolism